Gut microbiome atlas model msp_0932: Vitamin B6 metabolism
Organism: unclassified Oscillospiraceae (metagenomic species pangenome msp_0932)
5 reactions.
The model file names no subsystems; reactions are grouped by the subsystem or pathway that their identifiers have in BiGG, VMH, KEGG or MetaCyc, so a group may be only a fragment of its pathway.

1. ATP:pyridoxal 5'-phosphotransferase, EC 2.7.1.35
   ATP + Pyridoxal → ADP + Pyridoxal phosphate  (cytosol)

2. ATP:pyridoxal 5'-phosphotransferase, EC 2.7.1.35
   ATP + Pyridoxol → ADP + Pyridoxine phosphate  (cytosol)

3. ATP:pyridoxal 5'-phosphotransferase, EC 2.7.1.35
   ATP + PM → ADP + Pyridoxamine phosphate  (cytosol)

4. O-Phospho-4-hydroxy-L-threonine:2-oxoglutarate aminotransferase, EC 2.6.1.52
   2-Oxoglutarate + 4-(Phosphonooxy)-threonine ⇌ L-Glutamate + 2-Oxo-3-hydroxy-4-phosphobutanoate  (cytosol)

5. O-Phospho-4-hydroxy-L-threonine phospho-lyase (adding water), EC 4.2.3.1
   H2O + 4-(Phosphonooxy)-threonine → Phosphate + H+ + 4-Hydroxy-L-threonine  (cytosol)